A KEGG organism pathway
Organism: Phyllostomus hastatus (greater spear-nosed bat) (Eukaryotes > Animals > Mammals > Chiroptera)
Genes are placed on KEGG's reference pathway by orthology. The organism may not use every step.

## Interactions and regulation (reference wiring, genes placed by orthology)
  Key: -> activation, -| inhibition, => induced expression, =| repressed expression, --- binding, -+- dissociation, ..> indirect effect, -/- lost interaction, ... state change.
  CACNA1G/CACNA1H/CACNA1I is linked to TRPC1/TRPC4/TRPC5 (relation type not given)
  GABBR1/GABBR2 is linked to KCNJ11 group (KCNJ11, KCNJ3, KCNJ6, KCNJ9, KCNJ5) (relation type not given)
  Estradiol-17beta is linked to KISS1 (relation type not given)
  KISS1 is linked to KISS1R (relation type not given)
  KISS1R is linked to GNA11/123819693 [GNAQ], PIK3R1 group (PIK3R1, PIK3R2, PIK3CA, PIK3CB, PIK3CD, 123832298 [PIK3R1_2_3]) and ARRB1/ARRB2 (relation type not given)
  GNA11/123819693 [GNAQ] is linked to PLCB2 group (PLCB2, PLCB1, PLCB4, PLCB3) (relation type not given)
  PLCB2 group is linked to Diacylglycerol and D-myo-Inositol 1,4,5-trisphosphate (relation type not given)
  Diacylglycerol is linked to PRKCA/PRKCB/PRKCG, TRPC1/TRPC4/TRPC5 and KCNJ11 group (relation type not given)
  PRKCA/PRKCB/PRKCG is linked to HRAS/KRAS/NRAS and KCNN1 group (KCNN1, KCNN2, KCNN3, KCNN4) (relation type not given)
  HRAS/KRAS/NRAS is linked to RAF1 (relation type not given)
  RAF1 is linked to MAP2K1/MAP2K2 (relation type not given)
  MAP2K1/MAP2K2 is linked to MAPK1/MAPK3 (relation type not given)
  MAPK1/MAPK3 is linked to GNRH1 (relation type not given)
  D-myo-Inositol 1,4,5-trisphosphate is linked to ITPR1/ITPR2/ITPR3 (relation type not given)
  ITPR1/ITPR2/ITPR3 is linked to Calcium cation (relation type not given)
  Calcium cation is linked to PRKCA/PRKCB/PRKCG (relation type not given)
  ARRB1/ARRB2 is linked to MAPK1/MAPK3 (relation type not given)
  PIK3R1 group is linked to AKT1/AKT2/AKT3 (relation type not given)
  AKT1/AKT2/AKT3 is linked to GNRH1 (relation type not given)
  Testosterone is linked to KISS1 (relation type not given)
  Estradiol-17beta is linked to ESR2 and GPER1 (relation type not given)
  ESR2 is linked to CACNA1G, CACNA1H and CACNA1I (relation type not given)

## Genes
  PIK3CA (123826750): phosphatidylinositol 4,5-bisphosphate 3-kinase catalytic subunit alpha isoform [K00922; EC 2.7.1.153]
  PIK3CB (123830565): phosphatidylinositol 4,5-bisphosphate 3-kinase catalytic subunit beta isoform isoform X1 [K00922; EC 2.7.1.153]
  PIK3CD (123831922): phosphatidylinositol 4,5-bisphosphate 3-kinase catalytic subunit delta isoform isoform X1 [K00922; EC 2.7.1.153]
  PIK3R1 (123824527): phosphatidylinositol 3-kinase regulatory subunit alpha isoform X1 [K02649]
  PIK3R2 (123828291): phosphatidylinositol 3-kinase regulatory subunit beta [K02649]
  123832298: phosphatidylinositol 3-kinase regulatory subunit gamma isoform X1 [K02649]
  PRKCA (123817558): protein kinase C alpha type [K02677; EC 2.7.11.13]
  HRAS (123807317): GTPase HRas isoform X1 [K02833]
  GPER1 (123809637): G-protein coupled estrogen receptor 1 [K04246]
  RAF1 (123814364): RAF proto-oncogene serine/threonine-protein kinase isoform X1 [K04366; EC 2.7.11.1]
  MAP2K1 (123808110): dual specificity mitogen-activated protein kinase kinase 1 isoform X1 [K04368; EC 2.7.12.2]
  MAP2K2 (123813640): dual specificity mitogen-activated protein kinase kinase 2 [K04369; EC 2.7.12.2]
  MAPK1 (123806569): mitogen-activated protein kinase 1 [K04371; EC 2.7.11.24]
  MAPK3 (123825523): mitogen-activated protein kinase 3 [K04371; EC 2.7.11.24]
  ARRB1 (123805290): beta-arrestin-1 isoform X1 [K04439]
  ARRB2 (123809193): beta-arrestin-2 [K04439]
  AKT1 (123808608): RAC-alpha serine/threonine-protein kinase [K04456; EC 2.7.11.1]
  AKT2 (123823743): RAC-beta serine/threonine-protein kinase [K04456; EC 2.7.11.1]
  AKT3 (123832297): RAC-gamma serine/threonine-protein kinase [K04456; EC 2.7.11.1]
  GABBR1 (123810346): gamma-aminobutyric acid type B receptor subunit 1 isoform X1 [K04615]
  GABBR2 (123820195): gamma-aminobutyric acid type B receptor subunit 2 [K04615]
  123819693: guanine nucleotide-binding protein G(q) subunit alpha [K04634]
  GNA11 (123813822): guanine nucleotide-binding protein subunit alpha-11 [K04635]
  CACNA1C (123813423): voltage-dependent L-type calcium channel subunit alpha-1C [K04850]
  CACNA1D (123814577): voltage-dependent L-type calcium channel subunit alpha-1D isoform X1 [K04851]
  CACNA1F (123832713): voltage-dependent L-type calcium channel subunit alpha-1F [K04853]
  CACNA1G (123816955): voltage-dependent T-type calcium channel subunit alpha-1G isoform X1 [K04854]
  CACNA1H (123825515): voltage-dependent T-type calcium channel subunit alpha-1H isoform X1 [K04855]
  CACNA1I (123816152): voltage-dependent T-type calcium channel subunit alpha-1I isoform X1 [K04856]
  CACNA1S (123832334): voltage-dependent L-type calcium channel subunit alpha-1S isoform X1 [K04857]
  KCNN1 (123828405): potassium intermediate/small conductance calcium-activated channel subfamily N member 1 [K04942]
  KCNN2 (123818139): potassium intermediate/small conductance calcium-activated channel subfamily N member 2 [K04943]
  KCNN3 (123804345): potassium intermediate/small conductance calcium-activated channel subfamily N member 3 [K04944]
  KCNN4 (123823017): potassium intermediate/small conductance calcium-activated channel subfamily N member 4 [K04945]
  HCN1 (123819559): hyperpolarization activated cyclic nucleotide-gated potassium channel 1 [K04954]
  HCN2 (123813679): potassium/sodium hyperpolarization-activated cyclic nucleotide-gated channel 2 [K04955]
  HCN3 (123804603): hyperpolarization activated cyclic nucleotide-gated potassium channel 3 [K04956]
  ITPR1 (123830469): inositol 1,4,5-trisphosphate receptor type 1 isoform X1 [K04958]
  ITPR2 (123812354): inositol 1,4,5-trisphosphate receptor type 2 [K04959]
  ITPR3 (123815944): inositol 1,4,5-trisphosphate receptor type 3 isoform X1 [K04960]
  TRPC1 (123827032): short transient receptor potential channel 1 [K04964]
  TRPC4 (123818825): transient receptor potential cation channel subfamily C member 4 [K04967]
  TRPC5 (123805146): short transient receptor potential channel 5 [K04968]
  KCNJ3 (123813422): G protein-activated inward rectifier potassium channel 1 isoform X1 [K04997]
  KCNJ5 (123832480): G protein-activated inward rectifier potassium channel 4 [K04999]
  KCNJ6 (123827899): G protein-activated inward rectifier potassium channel 2 [K05000]
  KCNJ9 (123820554): G protein-activated inward rectifier potassium channel 3 [K05002]
  KCNJ11 (123810209): potassium inwardly-rectifying channel subfamily J member 11 [K05004]
  GNRH1 (123828499): progonadoliberin-1 [K05252]
  PLCB2 (123808665): 1-phosphatidylinositol 4,5-bisphosphate phosphodiesterase beta-2 isoform X1 [K05858; EC 3.1.4.11]
  PLCB1 (123814755): 1-phosphatidylinositol 4,5-bisphosphate phosphodiesterase beta-1 isoform X1 [K05858; EC 3.1.4.11]
  PLCB4 (123814917): 1-phosphatidylinositol 4,5-bisphosphate phosphodiesterase beta-4 isoform X1 [K05858; EC 3.1.4.11]
  PLCB3 (123829335): 1-phosphatidylinositol 4,5-bisphosphate phosphodiesterase beta-3 [K05858; EC 3.1.4.11]
  SPP1 (123806841): osteopontin [K06250]
  KRAS (123812406): GTPase KRas isoform X1 [K07827]
  NRAS (123804414): GTPase NRas [K07828]
  KISS1R (123814024): kiSS-1 receptor isoform X1 [K08374]
  123830339: lutropin subunit beta [K08521]
  CGA (123822019): glycoprotein hormones alpha chain [K08522]
  ESR2 (123808514): estrogen receptor beta [K08551]
  PRKCB (123825494): protein kinase C beta type isoform X1 [K19662; EC 2.7.11.13]
  PRKCG (123824140): protein kinase C gamma type [K19663; EC 2.7.11.13]
  KISS1 (123820675): metastasis-suppressor KiSS-1 [K23140]

This pathway is GnRH secretion - Phyllostomus hastatus (greater spear-nosed bat).
KEGG pathway phas04929
Class: Organismal Systems > Endocrine system

Hypothalamic gonadotropin-releasing hormone (GnRH) neurons are key regulators of reproduction. They release GnRH into the portal circulation. In turn, GnRH stimulates the pituitary gland to secrete follicle-stimulating hormone and luteinizing hormone (LH) to regulate gonadal functions. Gonadal steroids provide feedback to regulate GnRH release. GnRH neurons express the kisspeptin receptor, GPR 54, and kisspeptins potently stimulate the release of GnRH by depolarising and inducing sustained action potential firing in GnRH neurons. It is also demonstrated that Kisspeptin-GPR54 system positively regulates the GnRH expression  with a time course consistent with activation of Akt and MAP kinase signaling pathways.
